EMBL GEMs Rhizobium gallicum bv gallicum R602: TCA cycle
Organism: Rhizobium gallicum bv gallicum R602
3 reactions and 5 genes.
The model file names no subsystems; reactions are grouped by the subsystem or pathway that their identifiers have in BiGG, VMH, KEGG or MetaCyc, so a group may be only a fragment of its pathway.

1. Pyruvate carboxylase (PC), EC 6.4.1.1
   ATP + Bicarbonate + Pyruvate -> ADP + H+ + Oxaloacetate + Phosphate  (cytosol)
   Genes: WP_039846473.1 or WP_040114303.1

2. Pyruvate dehydrogenase (dihydrolipoamide dehydrogenase) reversible (PDHcr), EC 1.8.1.4
   NAD+ + Dihydrolipoamide -> H+ + NADH + Lipoamide  (cytosol)
   Genes: WP_039844819.1 or WP_039846351.1

3. Oxoglutarate dehydrogenase (lipoamide) (AKGDa), EC 1.2.4.2
   2-Oxoglutarate + H+ + Lipoamide <-> CO2 + S Succinyldihydrolipoamide  (cytosol)
   Genes: WP_039847028.1